# Chromatin organisation > nucleosome remodeling > ISWI chromatin remodeling complexes > ISWI-CDM complex > component DDP

Organism: Coffea canephora
Source: MapMan bin assignment (PLAZA 5.0)

Genes assigned to this bin (2):
- Cc01_g09930
- Cc01_g05990

Identifier: 12.4.2.2.1
Parent bin: Chromatin organisation > nucleosome remodeling > ISWI chromatin remodeling complexes > ISWI-CDM complex
